Organism: Glycine max
Source: MapMan bin assignment (PLAZA 5.0)

Genes assigned to this bin (2):
- LOC100797221 (carotene epsilon-monooxygenase, chloroplastic)
- LOC100803324 (carotene epsilon-monooxygenase, chloroplastic)

MapMan bin: Secondary metabolism > terpenoids > carotenoid biosynthesis > xanthophylls > carotenoid hydroxylase activities > carotenoid epsilon-ring hydroxylase (LUT1)
Identifier: 9.1.6.2.1.3
Parent bin: Secondary metabolism > terpenoids > carotenoid biosynthesis > xanthophylls > carotenoid hydroxylase activities
